A KEGG organism pathway
Organism: Aquella oligotrophica (Prokaryotes > Bacteria > Betaproteobacteria > Aquella)
Genes are placed on KEGG's reference pathway by orthology. The organism may not use every step.

## Reaction sequence 1
(1) D-Glucose 1-phosphate => dTDP-glucose. dTTP + D-Glucose 1-phosphate <=> Diphosphate + dTDP-glucose (R02328, EC 2.7.7.24). Catalysed by glucose-1-phosphate thymidylyltransferase: rfbA (CUN60_03465).
(2) dTDP-glucose => dTDP-4-oxo-6-deoxy-D-glucose. dTDP-glucose <=> dTDP-4-oxo-6-deoxy-D-glucose + H2O (R06513, EC 4.2.1.46). Catalysed by dTDP-glucose 4,6-dehydratase: rfbB (CUN60_03475).
(3) dTDP-4-oxo-6-deoxy-D-glucose <=> dTDP-4-dehydro-beta-L-rhamnose (R06514, EC 5.1.3.13). Catalysed by dTDP-4-dehydrorhamnose 3,5-epimerase: rfbC (CUN60_03470).
(4) dTDP-4-dehydro-beta-L-rhamnose => dTDP-L-rhamnose. dTDP-L-rhamnose + NADP+ <=> dTDP-4-dehydro-beta-L-rhamnose + NADPH + H+ (R02777, EC 1.1.1.133). Catalysed by dTDP-4-dehydrorhamnose reductase: rfbD (CUN60_03480).

## Reaction sequence 2
(1) UDP-N-acetyl-alpha-D-glucosamine => UDP-N-acetyl-2-amino-2-deoxy-D-glucuronate. UDP-N-acetyl-alpha-D-glucosamine + 2 NAD+ + H2O <=> UDP-N-acetyl-2-amino-2-deoxy-D-glucuronate + 2 NADH + 2 H+ (R00421, EC 1.1.1.136). Catalysed by UDP-N-acetyl-D-glucosamine/UDP-N-acetyl-D-galactosamine dehydrogenase: CUN60_03485.
(2) UDP-N-acetyl-2-amino-2-deoxy-D-glucuronate <=> UDP-N-acetyl-D-galactosaminuronic acid (R08706, EC 5.1.3.45). Catalysed by UDP-N-acetylglucosamine/UDP-N-acetyl-alpha-D-glucosaminouronate 4-epimerase: CUN60_12765.
(3) From the substrate of step 1: UDP-N-acetyl-alpha-D-glucosamine <=> UDP-N-acetyl-D-galactosamine (R00418, EC 5.1.3.7). Catalysed by UDP-N-acetylglucosamine/UDP-N-acetyl-alpha-D-glucosaminouronate 4-epimerase: CUN60_12765.
(4) UDP-N-acetyl-D-galactosamine => UDP-N-acetyl-D-galactosaminuronic acid. UDP-N-acetyl-D-galactosamine + 2 NAD+ + H2O <=> UDP-N-acetyl-D-galactosaminuronic acid + 2 NADH + 2 H+ (R06894, EC 1.1.1.-). Catalysed by UDP-N-acetyl-D-glucosamine/UDP-N-acetyl-D-galactosamine dehydrogenase: CUN60_03485.

## Reaction sequence 3
(1) GDP-mannose => GDP-4-dehydro-6-deoxy-D-mannose. GDP-mannose <=> GDP-4-dehydro-6-deoxy-D-mannose + H2O (R00888, EC 4.2.1.47). Catalysed by GDPmannose 4,6-dehydratase: gmd (CUN60_12805), gmd (CUN60_04495).
(2) GDP-4-dehydro-6-deoxy-D-mannose => GDP-L-fucose. GDP-L-fucose + NADP+ <=> GDP-4-dehydro-6-deoxy-D-mannose + NADPH + H+ (R05692, EC 1.1.1.271). Catalysed by GDP-L-fucose synthase: CUN60_04500.

## Reaction sequence 4 (genes listed for only part of it)
(1) UDP-N-acetyl-alpha-D-glucosamine => UDP-N-acetyl-2-amino-2-deoxy-D-glucuronate. Reaction R00421 (CUN60_03485), as in step 1 of reaction sequence 2.
(2) UDP-N-acetyl-2-amino-2-deoxy-D-glucuronate => UDP-2-acetamido-2-deoxy-alpha-D-ribo-hex-3-uluronate. UDP-N-acetyl-2-amino-2-deoxy-D-glucuronate + NAD+ <=> UDP-2-acetamido-2-deoxy-alpha-D-ribo-hex-3-uluronate + NADH + H+ (R10140, EC 1.1.1.335). Catalysed by UDP-N-acetyl-2-amino-2-deoxyglucuronate dehydrogenase: CUN60_03460, CUN60_12660.
(3) UDP-2-acetamido-2-deoxy-alpha-D-ribo-hex-3-uluronate => UDP-2-acetamido-3-amino-2,3-dideoxy-alpha-D-glucuronate. UDP-2-acetamido-2-deoxy-alpha-D-ribo-hex-3-uluronate + L-Glutamate <=> UDP-2-acetamido-3-amino-2,3-dideoxy-alpha-D-glucuronate + 2-Oxoglutarate (R10141, EC 2.6.1.98). Catalysed by UDP-2-acetamido-2-deoxy-ribo-hexuluronate aminotransferase: CUN60_01905.
(4) UDP-2-acetamido-3-amino-2,3-dideoxy-alpha-D-glucuronate => UDP-2,3-diacetamido-2,3-dideoxy-alpha-D-glucuronate. Acetyl-CoA + UDP-2-acetamido-3-amino-2,3-dideoxy-alpha-D-glucuronate <=> CoA + UDP-2,3-diacetamido-2,3-dideoxy-alpha-D-glucuronate (R10100, EC 2.3.1.201). Catalysed by UDP-2-acetamido-3-amino-2,3-dideoxy-glucuronate N-acetyltransferase: CUN60_00255, CUN60_00310.
(5) UDP-2,3-diacetamido-2,3-dideoxy-alpha-D-glucuronate => UDP-2,3-diacetamido-2,3-dideoxy-alpha-D-mannuronate. Reaction R09600. No gene is listed for this step.

## Further reactions
UDP-N-acetyl-alpha-D-glucosamine => UDP-2-acetamido-4-dehydro-2,6-dideoxyglucose. UDP-N-acetyl-alpha-D-glucosamine <=> UDP-2-acetamido-4-dehydro-2,6-dideoxyglucose + H2O (R10266, EC 4.2.1.135). Catalysed by UDP-N-acetylglucosamine 4,6-dehydratase: CUN60_09455.
CDP-4-dehydro-6-deoxy-D-glucose => CDP-4-dehydro-3,6-dideoxy-D-glucose. CDP-4-dehydro-3,6-dideoxy-D-glucose + NAD+ + H2O <=> CDP-4-dehydro-6-deoxy-D-glucose + NADH + H+ (R03391, EC 1.17.1.1). Catalysed by CDP-4-dehydro-6-deoxyglucose reductase, E3: CUN60_01425.
CDP-4-dehydro-6-deoxy-D-glucose => CDP-4-dehydro-3,6-dideoxy-D-glucose. CDP-4-dehydro-3,6-dideoxy-D-glucose + NADP+ + H2O <=> CDP-4-dehydro-6-deoxy-D-glucose + NADPH + H+ (R03392, EC 1.17.1.1). Catalysed by CDP-4-dehydro-6-deoxyglucose reductase, E3: CUN60_01425.
dTDP-4-oxo-6-deoxy-D-glucose => dTDP-4-amino-4,6-dideoxy-D-galactose. dTDP-4-amino-4,6-dideoxy-D-galactose + 2-Oxoglutarate <=> dTDP-4-oxo-6-deoxy-D-glucose + L-Glutamate (R04438, EC 2.6.1.59). Catalysed by dTDP-4-amino-4,6-dideoxygalactose transaminase: CUN60_12240.
D-Mannose 1-phosphate <=> GDP-mannose. GTP + D-Mannose 1-phosphate <=> Diphosphate + GDP-mannose (R00885, EC 2.7.7.13). Catalysed by mannose-1-phosphate guanylyltransferase / mannose-6-phosphate isomerase: CUN60_11495.
D-Glucose 1-phosphate <=> UDP-glucose. UTP + D-Glucose 1-phosphate <=> Diphosphate + UDP-glucose (R00289, EC 2.7.7.9). Catalysed by UTP--glucose-1-phosphate uridylyltransferase: galU (CUN60_12115).
N-Acetyl-alpha-D-glucosamine 1-phosphate => UDP-N-acetyl-alpha-D-glucosamine. UTP + N-Acetyl-alpha-D-glucosamine 1-phosphate <=> Diphosphate + UDP-N-acetyl-alpha-D-glucosamine (R00416, EC 2.7.7.23). Catalysed by bifunctional UDP-N-acetylglucosamine pyrophosphorylase / glucosamine-1-phosphate N-acetyltransferase: glmU (CUN60_02610).

## Other genes on the map
galE (CUN60_02390): UDP-glucose 4-epimerase GalE [K01784; EC 5.1.3.2]
glf (CUN60_04490): UDP-galactopyranose mutase [K01854; EC 5.4.99.9]
CUN60_12820: NAD-dependent epimerase [K08679; EC 5.1.3.6]

Name of this pathway: O-Antigen nucleotide sugar biosynthesis - Aquella oligotrophica
KEGG pathway nba00541
Class: Metabolism > Glycan biosynthesis and metabolism

## Modules complete in this genome
CMP-KDO biosynthesis, ribulose-5P => CMP-KDO (M00063)
ADP-LDmanHep biosynthesis, sedoheptulose-7P => ADP-LDmanHep (M00064)
dTDP-L-Rha biosynthesis, Glc-1P => dTDP-L-Rha (M00793)
GDP-L-Fuc biosynthesis, GDP-Man => GDP-L-Fuc (M01016)
UDP-GalNAcA biosynthesis, UDP-GlcNAc => UDP-GalNAcA (M01036)
